UDP-N-acetyl-alpha-D-glucosamine biosynthesis in Marinicauda algicola

Class: Nucleotide-sugar biosynthesis. Proteins placed by automatic annotation (unreviewed entries).

Sub-pathway: UDP-N-acetyl-alpha-D-glucosamine from N-acetyl-alpha-D-glucosamine 1-phosphate
Step 1 of 1: UDP-N-acetylglucosamine diphosphorylase (EC 2.7.7.23); glucosamine-1-phosphate N-acetyltransferase (EC 2.3.1.157). Genes: glmU (E5163_00220, A0A4S2H2P4)
  N-acetyl-alpha-D-glucosamine 1-phosphate + UTP + H(+) = UDP-N-acetyl-alpha-D-glucosamine + diphosphate [RHEA:13509]
  alpha-D-glucosamine 1-phosphate + acetyl-CoA = N-acetyl-alpha-D-glucosamine 1-phosphate + CoA + H(+) [RHEA:13725]
